A pathway in Rattus norvegicus.

Steps of the pathway:
- (Wnt16, Wnt3a, Wnt7a, Wnt10b, Wnt6, Wnt9b, Wnt11, Wnt7b, Wnt10a, Wnt2b, Wnt5b, Wnt8a, Wnt1, Wnt5a, Wnt9a, Wnt3, Wnt4, Wnt2, Wnt8b) binds (Lrp5, Lrp6, Fzd9, Fzd6, Fzd7, Fzd4, Fzd1, Fzd8, Fzd10, Fzd2, Fzd3, Fzd5)
- (Lrp5, Lrp6, Fzd9, Fzd6, Fzd7, Fzd4, Fzd1, Fzd8, Fzd10, Fzd2, Fzd3, Fzd5) is converted to CTNNB1
- Wnt3 leads to Tetraamelia syndrome 1 (dashed line)
- (Dll1, Jag1, Jag2, Dll3, Dll4) binds (Notch1, Notch2, Notch3, Notch4 (Gpsm3))
- (Notch1, Notch2, Notch3, Notch4 (Gpsm3)) is converted to (Hes2, Hes3, Hey1, Hes6, Hey2) (catalysed by RBPJ (Rbpjl2))
- (Wnt16, Wnt3a, Wnt7a, Wnt10b, Wnt6, Wnt9b, Wnt11, Wnt7b, Wnt10a, Wnt2b, Wnt8a, Wnt1, Wnt5a, Wnt9a, Wnt3, Wnt4, Wnt2, Wnt8b, Wnt5b) binds (Fzd9, Fzd6, Fzd7, Fzd4, Fzd1, Fzd8, Fzd10, Fzd2, Fzd3, Fzd5)
- (Fzd9, Fzd6, Fzd7, Fzd4, Fzd1, Fzd8, Fzd10, Fzd2, Fzd3, Fzd5) is converted to Prkcd
- Wnt5a leads to Robinow syndrome, autosomal dominant 1 (dashed line)
- Wnt6 leads to Acropectorovertebral dysplasia (dashed line)
- (Fgf1, Fgf10, Fgf6, Fgf2, Fgf4, Fgf3, Fgf7, Fgf8, Fgf9, Fgf5, Fgf18) binds (FGFR1, Fgfr3, Fgfr2, Fgfr4)
- (FGFR1, Fgfr3, Fgfr2, Fgfr4) stimulates Osteoblast (catalysed by (Stat4, Prkci, Prkdc, Pik3c2a, Pik3r6, Prkce, Pik3r3, Pik3r4, Pik3r5, Prkch, Prkcg, Pik3c3, Prkcz, Pik3cb, Pik3ca, Prkca, Prkcb, Prkcd, Pik3cd, Prkcq, Pik3c2b, Pik3c2g, Pik3cg, Pik3r2, Prkd1, Pik3r1, Mapk9, MAPK3, Mapk13, Mapk6, Mapk10, Mapk4, Mapk1, Mapk8, Mapk11, Mapk12, Mapk7, Mapk14))
- Osteoblast is converted to Axial skeleton, extremities
- Osteoblast is converted to Osteocyte
- Wnt1 leads to Osteogenesis imperfecta, type XV (dashed line)
- Wnt7a leads to Fibular aplasia or hypoplasia, femoral bowing and poly-, syn-, and oligodactyly; Ulna And fibula, absence of, with severe limb deficiency (dashed line)
- Dll3 leads to Spondylocostal dysostosis 1, autosomal recessive (dashed line)
- Fgf9 leads to Multiple synostoses syndrome 3 (dashed line)
- Dll4 leads to Adams-Oliver syndrome 6 (dashed line)
- Wnt10b leads to Split-hand/foot malformation 6 (dashed line)
- Wnt7a leads to Fibular aplasia or hypoplasia, femoral bowing and poly-, syn-, and oligodactyly; Ulna and fibula, absence of, with severe limb deficiency (dashed line)
- Bmp4 binds (Bmpr1a, Bmpr1b, Bmpr2)
- Bmp2 leads to Brachydactyly, type A2 (dashed line)
- Bmp2 binds (Bmpr1a, Bmpr1b, Bmpr2)
- Ihh leads to Acrocapitofemoral dysplasia; Chromosome 2q35 duplication syndrome; Brachydactyly, type A1 (dashed line)
- Ihh binds Ptch1
- Ptch1 modifies Smo
- Smo inhibits Gli3
- Smo is converted to GLI2
- Gli3 leads to Pallister-Hall syndrome; Polydactyly, preaxial IV; Greig cephalopolysyndactyly syndrome (dashed line)
- FGFR1 leads to Pfeiffer syndrome; Osteoglophonic dysplasia; Hartsfield syndrome (dashed line)
- Lrp5 leads to Osteoporosis; Endosteal hyperostosis, autosomal dominant; Osteoporosis-pseudoglioma syndrome (dashed line)
- Notch1 leads to Adams-Oliver syndrome 5 (dashed line)
- Fgfr2 leads to Pfeiffer syndrome; Apert Syndrome; Lacrimoauriculodentodigital syndrome; Beare-Stevenson cutis gyrata syndrome; Crouzon syndrome; Bent bone dysplasia syndrome (dashed line)
- Bmpr1b leads to Acromesomelic dysplasia, demirhan type; Brachydactyly, type A2 (dashed line)
- Notch2 leads to Hajdu-Cheney syndrome (dashed line)
- Fgfr3 leads to Crouzon syndrome with acanthosis nigricans; Achondroplasia, severe, with developmental delay and acanthosis nigricans; Thanatophoric dysplasia, type I; Hypochondroplasia; Muenke syndrome; Achondroplasia; Camptodactyly, tall stature, and hearing loss syndrome; Thanatophoric dysplasia, type II (dashed line)
- Fzd2 leads to Omodysplasia 2 (dashed line)
- Pik3ca leads to Congenital lipomatous overgrowth, vascular malformations, and epidermal nevi (dashed line)
- Smad1 is converted to Smad1 {P at Ser465, P at Ser463} (catalysed by (Bmpr1a, Bmpr1b, Bmpr2))
- Smad1 {P at Ser465, P at Ser463} is converted to Smad4:Smad1 {P at Ser465, P at Ser463} complex
- Smad5 is converted to Smad5 {P at Ser463, P at Ser465} (catalysed by (Bmpr1a, Bmpr1b, Bmpr2))
- Smad5 {P at Ser463, P at Ser465} is converted to Smad4:Smad5 {P at Ser463, P at Ser465} complex
- SMAD9 is converted to SMAD9 {P at Ser465, P at Ser467} (catalysed by (Bmpr1a, Bmpr1b, Bmpr2))
- SMAD9 {P at Ser465, P at Ser467} is converted to Smad4:SMAD9 {P at Ser467, P at Ser465} complex
- RBPJ (Rbpjl2) leads to Adams-Oliver syndrome 3 (dashed line)
- Smad4 leads to Myhre syndrome (dashed line)
- Sox9 leads to Campomelic dysplasia (dashed line)
- Mesenchymal progenitor / Mesenchymal stem cell is converted to Myogenic lineage (catalysed by Myod1)
- Mesenchymal progenitor / Mesenchymal stem cell leads to Osteo-chondro progenitor (catalysed by Sox9)
- Mesenchymal progenitor / Mesenchymal stem cell leads to Preosteoblast (catalysed by Runx2)
- Mesenchymal progenitor / Mesenchymal stem cell is converted to Adipogenic lineage (catalysed by Pparg)
- Osteo-chondro progenitor leads to Perichondral cell
- Osteo-chondro progenitor leads to Chondroblast
- Perichondral cell leads to SOX9+ (inhibited by Gli3)
- SOX9+ leads to RUNX2+ (inhibited by (Hes2, Hes3, Hey1, Hes6, Hey2); stimulated by GLI2)
- SOX9+ is converted to Chondrocyte
- RUNX2+ leads to RUNX2+, OSX+ (stimulated by Prkcd, CTNNB1)
- RUNX2+ is converted to Chondrocyte (catalysed by Deletion of OSX)
- RUNX2+, OSX+ leads to Osteoblast (stimulated by (FGFR1, Fgfr3, Fgfr2, Fgfr4) (itself catalysed by (Stat4, Prkci, Prkdc, Pik3c2a, Pik3r6, Prkce, Pik3r3, Pik3r4, Pik3r5, Prkch, Prkcg, Pik3c3, Prkcz, Pik3cb, Pik3ca, Prkca, Prkcb, Prkcd, Pik3cd, Prkcq, Pik3c2b, Pik3c2g, Pik3cg, Pik3r2, Prkd1, Pik3r1, Mapk9, MAPK3, Mapk13, Mapk6, Mapk10, Mapk4, Mapk1, Mapk8, Mapk11, Mapk12, Mapk7, Mapk14)), CTNNB1)
- RUNX2+, OSX+ is converted to Chondrocyte (catalysed by Deletion of beta-catenin gene)
- Chondrocyte leads to Hypertrophic chondrocyte
- Chondroblast leads to Chondrocyte
- Preosteoblast is converted to Osteoblast
- Osteoblast is converted to Calvarian bones, clavicles
- Runx2 leads to Metaphyseal dysplasia with maxillary hypoplasia with or without brachydactyly; Cleidocranial dysplasia (dashed line)

Gene products (118): Hes2, Bmpr1a, Ptch1, Gli3, Smo, Dll1, Gli2, FGFR1, Hes3, Hey1, Jag1, Jag2, Prkcd, Notch1, Rbpjl2, Bmp4, Bmp2, Ihh, Smad1, Lrp5, CTNNB1, Myod1, Lrp6, Stat4, Dll3, Dll4, Notch2, Notch3, Gpsm3, Hes6, Hey2, Bmpr1b, Bmpr2, Smad5, Smad9, Smad4, Fgfr3, Fgfr2, Fgfr4, Pparg, Runx2, Sox9, Fzd9, Fzd6, Fzd7, Fzd4, Fzd1, Fzd8, Fzd10, Fzd2, Fzd3, Fzd5, Wnt16, Wnt3a, Wnt7a, Wnt10b, Wnt6, Wnt9b, Wnt11, Wnt7b, Wnt10a, Wnt2b, Wnt5b, Wnt8a, Wnt1, Wnt5a, Wnt9a, Wnt3, Wnt4, Wnt2, Wnt8b, Prkci, Prkdc, Pik3c2a, Pik3r6, Prkce, Pik3r3, Pik3r4, Pik3r5, Prkch, Prkcg, Pik3c3, Prkcz, Pik3cb, Pik3ca, Prkca, Prkcb, Pik3cd, Prkcq, Pik3c2b, Pik3c2g, Pik3cg, Pik3r2, Prkd1, Pik3r1, Fgf1, Fgf10, Fgf6, Fgf2, Fgf4, Fgf3, Fgf7, Fgf8, Fgf9, Fgf5, Fgf18, Mapk9, MAPK3, Mapk13, Mapk6, Mapk10, Mapk4, Mapk1, Mapk8, Mapk11, Mapk12, Mapk7, Mapk14

Pathway name: Osteoblast differentiation and related diseases
Organism: Rattus norvegicus. WikiPathways WP4787.
This pathway was inferred from Homo sapiens pathway WP4787.gpml (WP4787_r137909) with a 97.0% conversion rate.
Classified as: Robinow syndrome; Adams-Oliver syndrome; brachydactyly type A1; osteogenesis imperfecta; syndactyly type 1; osteoblast; bone disease pathway; osteocyte; campomelic dysplasia; autosomal dominant Robinow syndrome 1; brachydactyly; split hand-foot malformation 6; polydactyly; cleidocranial dysplasia; acrocapitofemoral dysplasia; chondrocyte; Pallister-Hall syndrome; bone disease

Taken from:
Building stronger bones: molecular regulation of the osteoblast lineage by Fanxin Long.
Osteoblast differentiation at a glance, Arkady Rutkovskiy, Kåre-Olav Stensløkken, Ingvar Jarle Vaage.
Development of the endochondral skeleton by Fanxin Long, David Ornitz.

Mesenchymal stem cells can give rise to 4 lineages by expressing corresponding transcriptional regulators: PPARg for adipogenic, MyoD for myogenic, Runx2 for osteoblastic, and Sox9 for chondrocytic lineages. In intramembranous ossification (osteogenesis in the scull and clavicles), preosteoblasts stem directly from mesenchymal stem cells, while in endochondral (osteogenesis of the axial skeleton and the limbs) a common osteo-chondro progenitor gives rise to both cell types.

Extracellular signals regulating osteoblast differentiation: Model is based on studies of the mouse limb skeleton. Osteoblasts differentiate from mesenchymal progenitors (MP) through distinct developmental stages marked by expression of key transcription factors including SOX9, RUNX2, and OSX. Mature osteoblasts (OB) can further differentiate to osteocytes (OCY) or bone lining cells (not depicted) or undergo apoptosis (not depicted).

Indian hedgehog (IHH) signaling is required for osteoblast differentiation during endochondral bone development. IHH binding to the receptor Patched homolog 1 (PTCH1) activates signaling through Smoothened (SMO), thereby inhibiting the generation of the proteolytically cleaved GLI3 repressor (GLI3R) and promoting the generation of the full-length GLI2 activator (GLI2A). Whereas derepression of GLI3R is sufficient to generate RUNX2+ cells, both derepression of GLI3R and activation of GLI2A are necessary for progression to the RUNX2+OSX+ stage. NOTCH signaling inhibits osteoblast differentiation. Following binding to their ligands, Jagged (JAG) or Delta-like (DLL), Notch receptors are proteolytically cleaved by the g-secretase complex, leading to release of the Notch intracellular domain (NICD) from the plasma membrane. NICD interacts with RBPJk and together they activate downstream target genes, including HES (Hairy and Enhancer of Split) and HEY (HES-related with YRPW motif) family transcription factors, ultimately leading to inhibition of osteoblast differentiation, seemingly at a stage before OSX activation.

WNT signaling promotes osteoblast differentiation. During b-catenin-dependent WNT signaling, b-catenin is stabilized following binding of WNT to its receptors Frizzled (FZD) and lipoprotein receptor-related protein 5 (LRP5) or LRP6, leading to the transcription of b-catenin target genes and ultimately stimulating progression from the RUNX2+ stage to the RUNX2+OSX+ stage, and from RUNX2+OSX+ cells to mature osteoblasts. WNTcan also signal independently of LRP5/6 and b-catenin through protein kinase Cd (PKCd), promoting progression to the RUNX2+OSX+ stage through an unknown mechanism.

Bone morphogenetic protein (BMP) signaling stimulates osteoblast differentiation and function. Binding of BMP2 or BMP4 to their receptors results in phosphorylation of SMAD1, SMAD5, or SMAD8. These can then form a complex with their partner, SMAD4, and enter the nucleus to regulate gene expression, ultimately promoting the transition to RUNX2+OSX+ cells and enhancing the function of mature osteoblasts; however, a direct role for SMAD signaling in osteoblast differentiation remains to be shown.

Fibroblast growth factor (FGF) signaling has diverse roles in osteoblast lineage cells. FGFs function by binding to cell surface Tyr kinase FGF receptors (FGFR1–FGFR4 in humans and mice), leading to the activation of multiple signaling modules. FGF signaling regulates preosteoblast proliferation and osteoblast differentiation, as well as the function of mature osteoblasts. However, the precise stages at which FGFs regulate proliferation and differentiation, and the intracellular signaling cascades responsible for each function, remain to be elucidated. BMPR, BMP receptor; MAPK, mitogen-activated protein kinase; PI3K, phosphoinositide 3-kinase; STAT1, signal transducer and activator of transcription 1.

Linked with a dotted arrow to the GeneProduct nodes are diseases caused by mutation in the respective gene.

Protein phosphorylation sites were added based on information from PhosphoSitePlus (R), www.phosphosite.org.

Diagram labels: SOX9+ cells are bipotential; Endochondral ossification; Intramembranous
References:
- Hornbeck PV et al. (2015) PhosphoSitePlus, 2014: mutations, PTMs and recalibrations. Nucleic Acids Res. PMID 25514926
- Long F (2011) Building strong bones: molecular regulation of the osteoblast lineage. Nat Rev Mol Cell Biol. PMID 22189423
- Long F et al. (2013) Development of the endochondral skeleton. Cold Spring Harb Perspect Biol. PMID 23284041
- Rutkovskiy A et al. (2016) Osteoblast Differentiation at a Glance. Med Sci Monit Basic Res. PMID 27667570